MapMan bin: Chromatin organisation > post-translational histone modification > histone acetylation > HD1-type histone deacetylase family > class-II histone deacetylase
Species: Zea mays
Database: MapMan bin assignment (MapMan store resource 537)
Identifier: 12.3.2.3.2
Parent bin: Chromatin organisation > post-translational histone modification > histone acetylation > HD1-type histone deacetylase family

Genes assigned to this bin (5):
- LOC541883 (RPD3 histone deacetylase homolog)
- LOC541972 (histone deacetylase)
- LOC100274588 (uncharacterized LOC100274588)
- LOC101027153 (histone deacetylase 10)
- LOC109461487 (uncharacterized LOC109461487)
